A KEGG organism pathway
Organism: Pseudoalteromonas shioyasakiensis (Prokaryotes > Bacteria > other Gammaproteobacteria > Pseudoalteromonas)
The steps and any description are KEGG's general ones. This genome's genes are matched to them by orthology.

## Genes
  KQ246_19250: M15 family metallopeptidase [K08641; EC 3.4.13.22]
  KQ246_11870: D-alanine--D-alanine ligase [K01921; EC 6.3.2.4]
  alr (KQ246_17075): alanine racemase [K01775; EC 5.1.1.1]
  mraY (KQ246_11895): phospho-N-acetylmuramoyl-pentapeptide-transferase [K01000; EC 2.7.8.13]
  murG (KQ246_11880): undecaprenyldiphospho-muramoylpentapeptide beta-N-acetylglucosaminyltransferase [K02563; EC 2.4.1.227]

This pathway is Vancomycin resistance - Pseudoalteromonas shioyasakiensis.
KEGG pathway psho01502
Class: Human Diseases > Drug resistance: antimicrobial
